Propanoyl-CoA degradation in Oceaniradius stylonematis

Class: Metabolic intermediate metabolism. Proteins placed by automatic annotation (unreviewed entries).

Sub-pathway: succinyl-CoA from propanoyl-CoA
Step 1 of 3: propionyl-CoA carboxylase (EC 6.4.1.3). Genes: DEM25_002785 (A0A3A8AFS8)
  propanoyl-CoA + hydrogencarbonate + ATP = (S)-methylmalonyl-CoA + ADP + phosphate + H(+) [RHEA:23720]
